A KEGG organism pathway
Organism: Novosphingobium rhizosphaerae (Prokaryotes > Bacteria > Alphaproteobacteria > Novosphingobium)
Projected from a reference pathway through KEGG orthologs, so not all of it need apply to this organism.
Only part of this genome's gene assignments is listed here.

[Reactions]
* (R)-Methylmalonyl-CoA <=> Succinyl-CoA (R00833, EC 5.4.99.2). Catalysed by methylmalonyl-CoA mutase: scpA (R9J51_04935).
* Propanoyl-CoA <=> Propionyladenylate. Propionyladenylate + CoA <=> AMP + Propanoyl-CoA (R00926, EC 6.2.1.1). Catalysed by acetyl-CoA synthetase: acs (R9J51_07980).
* Propionyladenylate <=> Propanoate. ATP + Propanoate <=> Diphosphate + Propionyladenylate (R01354, EC 6.2.1.1). Catalysed by acetyl-CoA synthetase: acs.
* Enzyme N6-(dihydrolipoyl)lysine => Enzyme N6-(lipoyl)lysine. Enzyme N6-(dihydrolipoyl)lysine + NAD+ <=> Enzyme N6-(lipoyl)lysine + NADH + H+ (R07618, EC 1.8.1.4). Catalysed by dihydrolipoyl dehydrogenase: lpdA (R9J51_09570), lpdA (R9J51_12525).
* Acetyl-CoA => Malonyl-CoA. ATP + Acetyl-CoA + HCO3- <=> ADP + Orthophosphate + Malonyl-CoA (R00742, EC 6.4.1.2). Catalysed by acetyl-CoA carboxylase carboxyl transferase subunit beta: accD (R9J51_10135).
* Succinate <=> Succinyl-CoA. ATP + Succinate + CoA <=> ADP + Orthophosphate + Succinyl-CoA (R00405, EC 6.2.1.5). Catalysed by succinyl-CoA synthetase alpha subunit: sucD (R9J51_02745); succinyl-CoA synthetase beta subunit: sucC (R9J51_02740).

The pathway described above: Propanoate metabolism - Novosphingobium rhizosphaerae
KEGG pathway nrz00640
Class: Metabolism > Carbohydrate metabolism
